L-methionine biosynthesis via de novo pathway in Orenia marismortui

Class: Amino-acid biosynthesis. Proteins placed by automatic annotation (unreviewed entries).

Sub-pathway: L-homoserine from L-aspartate
Step 1 of 3: aspartate kinase (EC 2.7.2.4). Genes: C7959_13823 (A0A4R8GLT5), C7959_10578 (A0A4R8H2J4)
  L-aspartate + ATP = 4-phospho-L-aspartate + ADP [RHEA:23776]
Step 2 of 3: aspartate-semialdehyde dehydrogenase (EC 1.2.1.11). Genes: asd (C7959_13822, A0A4V3GX54)
  L-aspartate 4-semialdehyde + phosphate + NADP(+) = 4-phospho-L-aspartate + NADPH + H(+) [RHEA:24284]
Step 3 of 3: homoserine dehydrogenase (EC 1.1.1.3). Genes: C7959_10577 (A0A4R8HAV5)
  L-homoserine + NADP(+) = L-aspartate 4-semialdehyde + NADPH + H(+) [RHEA:15761]

Sub-pathway: L-methionine from L-homocysteine (MetH route)
Step 1 of 1: methionine synthase (EC 2.1.1.13). Genes: C7959_10786 (A0A4R8H027)
  (6S)-5-methyl-5,6,7,8-tetrahydrofolate + L-homocysteine = (6S)-5,6,7,8-tetrahydrofolate + L-methionine [RHEA:11172]

Sub-pathway: O-acetyl-L-homoserine from L-homoserine
Step 1 of 1: homoserine O-acetyltransferase (EC 2.3.1.31). Genes: metAA (C7959_10469, A0A4R8H0V2)
  L-homoserine + acetyl-CoA = O-acetyl-L-homoserine + CoA [RHEA:13701]
